Organism: Adhaeribacter pallidiroseus. Proteins placed by automatic annotation (unreviewed entries).

Other members. Genes: efp (AHMF7616_01605, A0A369QIF5)

Pathway: polypeptide chain elongation (protein biosynthesis) in Adhaeribacter pallidiroseus.
